Organism: Polymorphum gilvum SL003B-26A1, genome GCF_000192745.1 (Alphaproteobacteria); 6 of 9 orthologous groups of one pathway present.

- FolE, GTP cyclohydrolase I (COG0302; EC 3.5.4.16): SL003B_RS08275 (WP_013652385.1, 211 aa)
  GTP + H2O = 7,8-dihydroneopterin 3'-triphosphate + formate + H(+)
- FolB, Dihydroneopterin aldolase (COG1539; EC 4.1.2.25): SL003B_RS09030 (WP_013652529.1, 123 aa)
  7,8-dihydroneopterin = 6-hydroxymethyl-7,8-dihydropterin + glycolaldehyde
- FolK, 7,8-dihydro-6-hydroxymethylpterin-pyrophosphokinase (COG0801; EC 2.7.6.3): SL003B_RS01125 (WP_013650987.1, 167 aa)
  6-hydroxymethyl-7,8-dihydropterin + ATP = (7,8-dihydropterin-6-yl)methyl diphosphate + AMP + H(+)
- FolP, Dihydropteroate synthase (COG0294; EC 2.5.1.15): SL003B_RS01120 (WP_049792533.1, 271 aa)
  (7,8-dihydropterin-6-yl)methyl diphosphate + 4-aminobenzoate = 7,8-dihydropteroate + diphosphate
- FolC, Folylpolyglutamate synthase/Dihydrofolate synthase (COG0285; EC 6.3.2.12;EC 6.3.2.17): SL003B_RS00250 (WP_013650811.1, 438 aa)
  7,8-dihydropteroate + L-glutamate + ATP = 7,8-dihydrofolate + ADP + phosphate + H(+); (6S)-5,6,7,8-tetrahydrofolyl-(gamma-L-Glu)(n) + L-glutamate + ATP = (6S)-5,6,7,8-tetrahydrofolyl-(gamma-L-Glu)(n+1) + ADP + phosphate + H(+)
- FolA, Dihydrofolate reductase (COG0262; EC 1.5.1.3): SL003B_RS06970 (WP_049792560.1, 183 aa)
  (6S)-5,6,7,8-tetrahydrofolate + NADP(+) = 7,8-dihydrofolate + NADPH + H(+)
Not found in this genome: FolE2 (COG1469), NIF3 (COG0327), PhoA (COG1785)

Pathway or system: Folate biosynthesis.
